Organism: Paracoccus methylarcula. Proteins placed by automatic annotation (unreviewed entries).

Member: UDP-3-O-(3-hydroxymyristoyl)glucosamine N-acyltransferase (EC 2.3.1.191). Genes: lpxD (A7A09_011990, A0A422QVY7)
  a UDP-3-O-[(3R)-3-hydroxyacyl]-alpha-D-glucosamine + a (3R)-hydroxyacyl-[ACP] = a UDP-2-N,3-O-bis[(3R)-3-hydroxyacyl]-alpha-D-glucosamine + holo-[ACP] + H(+) [RHEA:53836]

Pathway: LPS lipid A biosynthesis (bacterial outer membrane biogenesis) in Paracoccus methylarcula.
